AGORA2 Enterococcus caccae ATCC BAA 1240: Valine, leucine, and isoleucine metabolism
Organism: Enterococcus caccae ATCC BAA 1240
23 reactions and 15 genes.

1. dihydroxy-acid dehydratase (2,3-dihydroxy-3-methylbutanoate) (DHAD1), EC 4.2.1.9
   (R)-2,3-Dihydroxy-3-methylbutanoate -> 3-methyl-2-oxobutanoate + H2O  (cytosol)
   Genes: 1158612.4.251.peg

2. 3-methyl-2-oxobutanoate synthase (3MOBS), EC 2.3.3.13, 4.1.3.12
   3-Carboxy-3-hydroxy-4-methylpentanoate + CoA + H+ <-> 3-methyl-2-oxobutanoate + Acetyl-CoA + H2O  (cytosol)
   Genes: 1158612.4.1695.peg

3. Valine Transaminase (VALTA), EC 2.6.1.42, 2.6.1.6
   2-Oxoglutarate + L-valine <-> 3-methyl-2-oxobutanoate + L-glutamate  (cytosol)
   Genes: 1158612.4.824_18.peg

4. Isoleucine Transaminase (ILETA), EC 2.6.1.42
   2-Oxoglutarate + L-isoleucine <-> 3-methyl-2-oxopentanoate + L-glutamate  (cytosol)
   Genes: 1158612.4.824_18.peg

5. 2-oxoisovalerate dehydrogenase (acylating; 3-methyl-2-oxopentanoate) (OIVD3), EC 1.2.1.25
   3-methyl-2-oxopentanoate + CoA + NAD+ -> 2-methylbutanoyl-CoA(4-) + CO2 + NADH  (cytosol)

6. Leucine Transaminase (LEUTA), EC 2.6.1.42, 2.6.1.6, 2.6.1.67
   2-Oxoglutarate + L-leucine <-> 4-methyl-2-oxopentanoate + L-glutamate  (cytosol)
   Genes: 1158612.4.824_18.peg

7. 2-oxoisovalerate dehydrogenase (acylating; 4-methyl-2-oxopentaoate) (OIVD1r), EC 1.2.1.25
   4-methyl-2-oxopentanoate + CoA + NAD+ <-> CO2 + Isovaleryl-CoA + NADH  (cytosol)

8. (2R,3S)-3-methylmalate:NAD+ oxidoreductase (IPMD2)
   D-erythro-3-Methylmalate + NAD+ -> 2-Oxobutanoate + CO2 + NADH  (cytosol)
   Genes: 1158612.4.1696.peg

9. (S)-2-Aceto-2-hydroxybutanoate pyruvate-lyase (carboxylating) (ACHBPL), EC 2.2.1.6
   2-Oxobutanoate + Hydroxy ethyl Thiamin diphosphate <-> (S)-2-Aceto-2-hydroxybutanoate + Thiamine diphosphate  (cytosol)
   Genes: 1158612.4.252_6.peg or 1158612.4.253_7.peg

10. (S)-2-Aceto-2-hydroxybutanoate isomerase (2AHBUTI), EC 1.1.1.86, 5.4.99.3
   (S)-2-Aceto-2-hydroxybutanoate <-> (R)-3-Hydroxy-3-methyl-2-oxopentanoate  (cytosol)
   Genes: g.30368.CDS.615 or g.30368.CDS.615

11. (R)-2,3-Dihydroxy-3-methylpentanoate:NADP+ oxidoreductase (23DHMPO), EC 1.1.1.86
   (R)-2,3-Dihydroxy-3-methylpentanoate + NADP+ <-> (R)-3-Hydroxy-3-methyl-2-oxopentanoate + H+ + NADPH  (cytosol)
   Genes: g.30368.CDS.615 or g.30368.CDS.615

12. ketol-acid reductoisomerase (2-Acetolactate) (KARA2), EC 1.1.1.86
   (S)-2-Aceto-2-hydroxybutanoate + H+ + NADPH <-> (R)-2,3-Dihydroxy-3-methylpentanoate + NADP+  (cytosol)
   Genes: 1158612.4.254.peg

13. Dihydroxy-acid dehydratase (2,3-dihydroxy-3-methylpentanoate) (DHAD2), EC 4.2.1.9
   (R)-2,3-Dihydroxy-3-methylpentanoate -> 3-methyl-2-oxopentanoate + H2O  (cytosol)
   Genes: 1158612.4.251.peg

14. pyruvatethiamin diphosphate acetaldehydetransferase (ACLS_a), EC 2.2.1.6
   H+ + Pyruvate + Thiamine diphosphate -> CO2 + Hydroxy ethyl Thiamin diphosphate  (cytosol)
   Genes: 1158612.3.peg.1738 or 1158612.3.peg.3030 or 1158612.3.peg.3031

15. 2-Acetolactate pyruvate-lyase (carboxylating) (ACLS_b), EC 2.2.1.6
   (S)-2-Acetolactate + Thiamine diphosphate <-> Hydroxy ethyl Thiamin diphosphate + Pyruvate  (cytosol)
   Genes: 1158612.4.252_6.peg or 1158612.4.253_7.peg

16. Lipoamide synthase (LPAMS), EC 1.2.4.1
   S-Acetyldihydrolipoamide + Thiamine diphosphate -> Hydroxy ethyl Thiamin diphosphate + lipoamide  (cytosol)
   Genes: g.30368.CDS.1063 and g.30368.CDS.1713

17. 3-isopropylmalate dehydrogenase (EC 1.1.1.85) (IPMDr)
   3-Carboxy-2-hydroxy-4-methylpentanoate + NAD+ <-> 3-Carboxy-4-methyl-2-oxopentanoate + H+ + NADH  (cytosol)
   Genes: 1158612.4.1696.peg

18. 2-Oxo-4-methyl-3-carboxypentanoate decarboxylation (OMCDC), EC 1.1.1.85
   3-Carboxy-4-methyl-2-oxopentanoate + H+ -> 4-methyl-2-oxopentanoate + CO2  (cytosol)

19. 3-isopropylmalate dehydratase (IPPMIa), EC 4.2.1.33
   3-Carboxy-2-hydroxy-4-methylpentanoate <-> 2-Isopropylmaleate + H2O  (cytosol)
   Genes: 1158612.4.1697_15.peg or 1158612.4.1698_16.peg

20. 2-isopropylmalate hydratase (IPPMIb), EC 4.2.1.33
   2-Isopropylmaleate + H2O <-> 3-Carboxy-3-hydroxy-4-methylpentanoate  (cytosol)
   Genes: 1158612.4.1697_15.peg or 1158612.4.1698_16.peg

21. ketol-acid reductoisomerase (2,3-dihydroxy-3-methylbutanoate) (KARA1), EC 1.1.1.86
   (R)-2,3-Dihydroxy-3-methylbutanoate + NADP+ <-> (S)-2-Acetolactate + H+ + NADPH  (cytosol)
   Genes: 1158612.4.254.peg

22. (S)-2-Acetolactate isomerase (ALACI), EC 5.4.99.3, 1.1.1.86
   (S)-2-Acetolactate <-> 2-Oxo-3-hydroxyisovalerate  (cytosol)
   Genes: 1158612.4.254.peg

23. ketol-acid reductoisomerase (2,3-dihydroxy-3-methylbutanoate) (KARA3), EC 1.1.1.86
   (R)-2,3-Dihydroxy-3-methylbutanoate + NADP+ <-> 2-Oxo-3-hydroxyisovalerate + H+ + NADPH  (cytosol)
   Genes: 1158612.4.254.peg

Genes: g.30368.CDS.615, 1158612.4.1695.peg, 1158612.4.252_6.peg, 1158612.4.253_7.peg, 1158612.3.peg.1738, 1158612.3.peg.3030, 1158612.3.peg.3031, 1158612.4.254.peg, 1158612.4.251.peg, 1158612.4.824_18.peg, 1158612.4.1696.peg, 1158612.4.1697_15.peg, 1158612.4.1698_16.peg, g.30368.CDS.1063, g.30368.CDS.1713